Glycine, serine and threonine metabolism - Streptomyces buecherae
KEGG pathway sby00260
Organism: Streptomyces buecherae (Prokaryotes > Bacteria > Actinomycetota > Streptomyces)
Projected from a reference pathway through KEGG orthologs, so not all of it need apply to this organism.
Class: Metabolism > Amino acid metabolism

Threonine biosynthesis, aspartate => homoserine => threonine (module M00018, complete in this genome)
1) L-Aspartate => 4-Phospho-L-aspartate. ATP + L-Aspartate <=> ADP + 4-Phospho-L-aspartate (R00480, EC 2.7.2.4). Catalysed by aspartate kinase: H7H31_25470, H7H31_17720.
2) 4-Phospho-L-aspartate => L-Aspartate 4-semialdehyde. L-Aspartate 4-semialdehyde + Orthophosphate + NADP+ <=> 4-Phospho-L-aspartate + NADPH + H+ (R02291, EC 1.2.1.11). Catalysed by aspartate-semialdehyde dehydrogenase: H7H31_25730, H7H31_17725.
3) L-Aspartate 4-semialdehyde <=> L-Homoserine. L-Homoserine + NAD+ <=> L-Aspartate 4-semialdehyde + NADH + H+ (R01773, EC 1.1.1.3). Catalysed by homoserine dehydrogenase: H7H31_09260. Alternatively: L-Homoserine + NADP+ <=> L-Aspartate 4-semialdehyde + NADPH + H+ (R01775, EC 1.1.1.3). Catalysed by homoserine dehydrogenase: H7H31_09260.
4) L-Homoserine => O-Phospho-L-homoserine. ATP + L-Homoserine <=> ADP + O-Phospho-L-homoserine (R01771, EC 2.7.1.39). Catalysed by homoserine kinase: H7H31_09250.
5) O-Phospho-L-homoserine => L-Threonine. O-Phospho-L-homoserine + H2O <=> L-Threonine + Orthophosphate (R01466, EC 4.2.3.1). Catalysed by threonine synthase: H7H31_30575, H7H31_09255, H7H31_20000.

Ectoine biosynthesis, aspartate => ectoine (module M00033, complete in this genome)
1) L-Aspartate => 4-Phospho-L-aspartate. Reaction R00480 (H7H31_25470, H7H31_17720), as in step 1 of module M00018.
2) 4-Phospho-L-aspartate => L-Aspartate 4-semialdehyde. Reaction R02291 (H7H31_25730, H7H31_17725), as in step 2 of module M00018.
3) L-Aspartate 4-semialdehyde => L-2,4-Diaminobutanoate. L-Glutamate + L-Aspartate 4-semialdehyde <=> 2-Oxoglutarate + L-2,4-Diaminobutanoate (R06977, EC 2.6.1.76). Catalysed by diaminobutyrate-2-oxoglutarate transaminase: ectB (H7H31_25405), ectB (H7H31_27975).
4) L-2,4-Diaminobutanoate => N(gamma)-Acetyldiaminobutyrate. L-2,4-Diaminobutanoate + Acetyl-CoA <=> N(gamma)-Acetyldiaminobutyrate + CoA (R06978, EC 2.3.1.178). Catalysed by L-2,4-diaminobutyric acid acetyltransferase: ectA (H7H31_27980).
5) N(gamma)-Acetyldiaminobutyrate => Ectoine. N(gamma)-Acetyldiaminobutyrate <=> H2O + Ectoine (R06979, EC 4.2.1.108). Catalysed by L-ectoine synthase: H7H31_27970.

Serine biosynthesis, glycerate-3P => serine (module M00020, complete in this genome)
1) 3-Phospho-D-glycerate <=> 3-Phosphonooxypyruvate. 3-Phospho-D-glycerate + NAD+ <=> 3-Phosphonooxypyruvate + NADH + H+ (R01513, EC 1.1.1.95). Catalysed by D-3-phosphoglycerate dehydrogenase / 2-oxoglutarate reductase: H7H31_08310.
2) 3-Phosphonooxypyruvate <=> O-Phospho-L-serine. O-Phospho-L-serine + 2-Oxoglutarate <=> 3-Phosphonooxypyruvate + L-Glutamate (R04173, EC 2.6.1.52). Catalysed by phosphoserine aminotransferase: H7H31_20300.
3) O-Phospho-L-serine => L-Serine. O-Phospho-L-serine + H2O <=> L-Serine + Orthophosphate (R00582, EC 3.1.3.3). Catalysed by phosphoserine phosphatase: serB (H7H31_28235), H7H31_16525.

Glycine cleavage system (module M00621, complete in this genome)
1) Glycine + Lipoylprotein <=> [Protein]-S8-aminomethyldihydrolipoyllysine + CO2 (R03425, EC 1.4.4.2). Catalysed by glycine cleavage system P protein (glycine dehydrogenase): gcvP (H7H31_02010).
2) [Protein]-S8-aminomethyldihydrolipoyllysine + Tetrahydrofolate <=> Dihydrolipoylprotein + 5,10-Methylenetetrahydrofolate + Ammonia (R04125, EC 2.1.2.10). Catalysed by glycine cleavage system T protein (aminomethyltransferase): gcvT (H7H31_08540).
3) Dihydrolipoylprotein => Lipoylprotein. Dihydrolipoylprotein + NAD+ <=> Lipoylprotein + NADH + H+ (R03815, EC 1.8.1.4). Catalysed by dihydrolipoyl dehydrogenase: lpdA (H7H31_26625), H7H31_06345.
4) From the substrate of step 2: Glycine + Tetrahydrofolate => Ammonia + 5,10-Methylenetetrahydrofolate. Glycine + Tetrahydrofolate + NAD+ <=> 5,10-Methylenetetrahydrofolate + Ammonia + CO2 + NADH + H+ (R01221, EC 1.4.1.27). Catalysed by glycine cleavage system P protein (glycine dehydrogenase): gcvP; dihydrolipoyl dehydrogenase: lpdA, H7H31_06345; glycine cleavage system T protein (aminomethyltransferase): gcvT; glycine cleavage system H protein: gcvH (H7H31_08545).

Cysteine biosynthesis, homocysteine + serine => cysteine (module M00338, complete in this genome)
1) L-Serine + L-Homocysteine => L-Cystathionine. L-Serine + L-Homocysteine <=> L-Cystathionine + H2O (R01290, EC 4.2.1.22). Catalysed by cystathionine beta-synthase: H7H31_00835, H7H31_22010.
2) L-Cystathionine <=> L-Cysteine. L-Cystathionine + H2O <=> L-Cysteine + Ammonia + 2-Oxobutanoate (R01001, EC 4.4.1.1). Catalysed by cystathionine gamma-lyase: H7H31_16550.

Further reactions
Glycine <=> L-Serine. 5,10-Methylenetetrahydrofolate + Glycine + H2O <=> Tetrahydrofolate + L-Serine (R00945, EC 2.1.2.1). Catalysed by glycine hydroxymethyltransferase: H7H31_08550, H7H31_09210.
L-Serine => Pyruvate. L-Serine <=> Pyruvate + Ammonia (R00220, EC 4.3.1.17, 4.3.1.19). Catalysed by L-serine dehydratase: H7H31_08555; threonine dehydratase: H7H31_24915, H7H31_11795.
Betaine aldehyde => Betaine. Betaine aldehyde + NAD+ + H2O <=> Betaine + NADH + 2 H+ (R02565, EC 1.2.1.8). Catalysed by betaine-aldehyde dehydrogenase: H7H31_33190, H7H31_07780, H7H31_21065.
Betaine aldehyde => Betaine. Betaine aldehyde + NADP+ + H2O <=> Betaine + NADPH + 2 H+ (R02566, EC 1.2.1.8). Catalysed by betaine-aldehyde dehydrogenase: H7H31_33190, H7H31_07780, H7H31_21065.
L-2,4-Diaminobutanoate => 1,3-Diaminopropane. L-2,4-Diaminobutanoate <=> 1,3-Diaminopropane + CO2 (R07650, EC 4.1.1.86). Catalysed by L-2,4-diaminobutyrate decarboxylase: H7H31_27530.
Ectoine => 5-Hydroxyectoine. Ectoine + 2-Oxoglutarate + Oxygen <=> 5-Hydroxyectoine + Succinate + CO2 (R08050, EC 1.14.11.55). Catalysed by ectoine hydroxylase: thpD (H7H31_27965).
L-Threonine <=> Glycine. L-Threonine <=> Glycine + Acetaldehyde (R00751, EC 4.1.2.48). Catalysed by threonine aldolase: H7H31_02795.
Glycine => Glyoxylate. Glycine + H2O + Oxygen <=> Glyoxylate + Ammonia + Hydrogen peroxide (R00366, EC 1.4.3.3). Catalysed by D-amino-acid oxidase: H7H31_29985.
Glycine <=> L-2-Amino-3-oxobutanoic acid. Acetyl-CoA + Glycine <=> CoA + L-2-Amino-3-oxobutanoic acid (R00371, EC 2.3.1.29). Catalysed by glycine C-acetyltransferase: H7H31_01060.
Aminoacetone => Methylglyoxal. Aminoacetone + H2O + Oxygen <=> Methylglyoxal + Ammonia + Hydrogen peroxide (R02529, EC 1.4.3.21). Catalysed by primary-amine oxidase: H7H31_05140.
Glycine => Guanidinoacetate. L-Arginine + Glycine <=> L-Ornithine + Guanidinoacetate (R00565, EC 2.1.4.1). Catalysed by glycine amidinotransferase: H7H31_13990.
Glycine <=> L-Allothreonine. L-Allothreonine <=> Glycine + Acetaldehyde (R06171, EC 4.1.2.48). Catalysed by threonine aldolase: H7H31_02795.
L-Threonine => 2-Oxobutanoate. L-Threonine <=> 2-Oxobutanoate + Ammonia (R00996, EC 4.3.1.19). Catalysed by threonine dehydratase: H7H31_24915, H7H31_11795.
L-Threonine => L-2-Amino-3-oxobutanoic acid. L-Threonine + NAD+ <=> L-2-Amino-3-oxobutanoic acid + NADH + H+ (R01465, EC 1.1.1.103). Catalysed by threonine 3-dehydrogenase: tdh (H7H31_01055).
L-Serine => L-Cysteine. L-Serine + Hydrogen sulfide <=> L-Cysteine + H2O (R00891, EC 4.2.1.22). Catalysed by cystathionine beta-synthase: H7H31_00835, H7H31_22010.
L-Serine => Phosphatidylserine. CDP-diacylglycerol + L-Serine <=> CMP + Phosphatidylserine (R01800, EC 2.7.8.8). Catalysed by CDP-diacylglycerol---serine O-phosphatidyltransferase: pssA (H7H31_05470).
L-Serine => L-Tryptophan. L-Serine + Indoleglycerol phosphate <=> L-Tryptophan + D-Glyceraldehyde 3-phosphate + H2O (R02722, EC 4.2.1.20). Catalysed by tryptophan synthase alpha chain: H7H31_27340; tryptophan synthase beta chain: trpB (H7H31_27335).
D-Glycerate => 2-Phospho-D-glycerate. D-Glycerate + ATP <=> 2-Phospho-D-glycerate + ADP (R08572, EC 2.7.1.165). Catalysed by glycerate 2-kinase: H7H31_05475.
2-Phospho-D-glycerate <=> 3-Phospho-D-glycerate (R01518, EC 5.4.2.11). Catalysed by 2,3-bisphosphoglycerate-dependent phosphoglycerate mutase: H7H31_19605; 2,3-bisphosphoglycerate-dependent phosphoglycerate mutase: H7H31_13520.

Modules complete in this genome
Serine biosynthesis, glycerate-3P => serine (M00020)
Ectoine biosynthesis, aspartate => ectoine (M00033)
Cysteine biosynthesis, homocysteine + serine => cysteine (M00338)
Threonine biosynthesis, aspartate => homoserine => threonine (M00018)
Glycine cleavage system (M00621)
